L-tryptophan degradation via kynurenine pathway in Massilia forsythiae

Class: Amino-acid degradation. Proteins placed by automatic annotation (unreviewed entries).

Sub-pathway: L-kynurenine from L-tryptophan
Step 1 of 2: tryptophan 2,3-dioxygenase (EC 1.13.11.11). Genes: kynA (HH212_16495, A0A7Z2VYJ6)
  L-tryptophan + O2 = N-formyl-L-kynurenine [RHEA:24536]
